Sphingolipid metabolism in Pyrenophora seminiperda CCB06

Class: Lipid metabolism. Proteins placed by automatic annotation (unreviewed entries).

Member: sphingolipid 4-desaturase (EC 1.14.19.17). Genes: GMOD_00005157 (A0A3M7LV34)
  an N-acylsphinganine + 2 Fe(II)-[cytochrome b5] + O2 + 2 H(+) = an N-acylsphing-4-enine + 2 Fe(III)-[cytochrome b5] + 2 H2O [RHEA:46544]
Other members. Genes: GMOD_00009870 (A0A3M7MEF7), GMOD_00009426 (A0A3M7MGV5)
